aerobic respiration I (cytochrome c)

Organism: Zea mays M37W
Source: MaizeGDB_E2P2_M37W E2P2 pathway table (computationally predicted pathway/genome database)

Identifier: PWY-3781
Pathway class: Aerobic Respiration; Electron Transfer Chains
Evidence in the reference record: computational

Summary (from the reference record of this pathway):
NADH and FADH2 are formed in the glycolytic and TCA cycles. Each of these energy-rich molecules has a pair of electrons with high transfer potential. The free energy liberated during transfer of those electrons can be used for synthesizing ATP. This electron transfer is performed by a series of four large electron carriers complexes also known as complex I-IV (electron transport chain or respiratory chain), present in the inner mitochondrial membrane. These complexes facilitate the passage of electrons from lower to higher redox potentials. Of those complexes, complex I and II are involved in the oxidation of NADH and FADH2. The flow of electrons resulting from this oxidation causes protons to be pumped from the matrix side to the intermembrane space. This flow generates a proton-motive force composed of a pH gradient and a membrane potential. Those protons flow back into the matrix through various routes. Particularly, protons flow back through the ATP-synthesizing complex embedded in the mitochondrial membrane leading to the synthesis of ATP. Aerobic respiration combines the transport of electrons resulting from the oxidation of NADH and FADH2, paralleled with the creation of a proton gradient and accompanying membrane potential, leading to the synthesis of ATP.

Steps:
1. 5 H+ [in] + NADH [in] + a ubiquinone <=> 4 H+ [out] + NAD+ [in] + a ubiquinol (EC 7.1.1.2; NADH-DEHYDROG-A-RXN; location: inner membrane (sensu Gram-negative Bacteria))
   no enzyme is linked to this step in the database
2. a ubiquinol + 2 oxidized c-type cytochrome [out] => 2 H+ [out] + a ubiquinone + 2 reduced c-type cytochrome [out] (EC 7.1.1.8; 1.10.2.2-RXN)
   no enzyme is linked to this step in the database
3. dioxygen [in] + 8 H+ [in] + 4 reduced c-type cytochrome [out] => 4 H+ [out] + 2 H2O [in] + 4 oxidized c-type cytochrome [out] (EC 7.1.1.9; CYTOCHROME-C-OXIDASE-RXN)
   enzyme: cytochrome-c oxidase, encoded by Zm00032ab000040, Zm00032ab002320, Zm00032ab003190, Zm00032ab003740, Zm00032ab003750, Zm00032ab005940, Zm00032ab006850, Zm00032ab009540, Zm00032ab010670, Zm00032ab011000, Zm00032ab012510, Zm00032ab013470, Zm00032ab015610, Zm00032ab019470, Zm00032ab020580, Zm00032ab022740, Zm00032ab024740, Zm00032ab025750, Zm00032ab025780, Zm00032ab031610, Zm00032ab033600, Zm00032ab036250, Zm00032ab036760, Zm00032ab038490, Zm00032ab042960, Zm00032ab053350, Zm00032ab053910, Zm00032ab055200, Zm00032ab057150, Zm00032ab059070, Zm00032ab061500, Zm00032ab061740, Zm00032ab063460, Zm00032ab067130, Zm00032ab067170, Zm00032ab067670, Zm00032ab068040, Zm00032ab068690, Zm00032ab074400, Zm00032ab075450, Zm00032ab078010, Zm00032ab078020, Zm00032ab078510, Zm00032ab079460, Zm00032ab079880, Zm00032ab080330, Zm00032ab080380, Zm00032ab086390, Zm00032ab086580, Zm00032ab086600, Zm00032ab089100, Zm00032ab089240, Zm00032ab091710, Zm00032ab098120, Zm00032ab099530, Zm00032ab100540, Zm00032ab106320, Zm00032ab113240, Zm00032ab113610, Zm00032ab114000, Zm00032ab117550, Zm00032ab117700, Zm00032ab119560, Zm00032ab120130, Zm00032ab120700, Zm00032ab123740, Zm00032ab127660, Zm00032ab131320, Zm00032ab133190, Zm00032ab134090, Zm00032ab138780, Zm00032ab139790, Zm00032ab142260, Zm00032ab143240, Zm00032ab144260, Zm00032ab144450, Zm00032ab144800, Zm00032ab147530, Zm00032ab149480, Zm00032ab149720, Zm00032ab152340, Zm00032ab153520, Zm00032ab153610, Zm00032ab153780, Zm00032ab153870, Zm00032ab156580, Zm00032ab157030, Zm00032ab158120, Zm00032ab159260, Zm00032ab164440, Zm00032ab165560, Zm00032ab165610, Zm00032ab165780, Zm00032ab166730, Zm00032ab167530, Zm00032ab167610, Zm00032ab170090, Zm00032ab174020, Zm00032ab174850, Zm00032ab174920, Zm00032ab178370, Zm00032ab183030, Zm00032ab189660, Zm00032ab194300, Zm00032ab194860, Zm00032ab194890, Zm00032ab194920, Zm00032ab194940, Zm00032ab196790, Zm00032ab199750, Zm00032ab201980, Zm00032ab202260, Zm00032ab205790, Zm00032ab206330, Zm00032ab209200, Zm00032ab209750, Zm00032ab210700, Zm00032ab210710, Zm00032ab212810, Zm00032ab214590, Zm00032ab217640, Zm00032ab218170, Zm00032ab218930, Zm00032ab220390, Zm00032ab220980, Zm00032ab224220, Zm00032ab226830, Zm00032ab228370, Zm00032ab229230, Zm00032ab230940, Zm00032ab232690, Zm00032ab233660, Zm00032ab234320, Zm00032ab234460, Zm00032ab234900, Zm00032ab235060, Zm00032ab238480, Zm00032ab238650, Zm00032ab240550, Zm00032ab245430, Zm00032ab248480, Zm00032ab248990, Zm00032ab249190, Zm00032ab250840, Zm00032ab251740, Zm00032ab251930, Zm00032ab252060, Zm00032ab255680, Zm00032ab258240, Zm00032ab259030, Zm00032ab259970, Zm00032ab261830, Zm00032ab262210, Zm00032ab263120, Zm00032ab267990, Zm00032ab268510, Zm00032ab269300, Zm00032ab270070, Zm00032ab275520, Zm00032ab277640, Zm00032ab279570, Zm00032ab279700, Zm00032ab280060, Zm00032ab284410, Zm00032ab287980, Zm00032ab288720, Zm00032ab289750, Zm00032ab290030, Zm00032ab291140, Zm00032ab291660, Zm00032ab291980, Zm00032ab293350, Zm00032ab296900, Zm00032ab297400, Zm00032ab300270, Zm00032ab300670, Zm00032ab306280, Zm00032ab306780, Zm00032ab309270, Zm00032ab309420, Zm00032ab310210, Zm00032ab310370, Zm00032ab311230, Zm00032ab313100, Zm00032ab313420, Zm00032ab316910, Zm00032ab318380, Zm00032ab318690, Zm00032ab319270, Zm00032ab319280, Zm00032ab320000, Zm00032ab322680, Zm00032ab323460, Zm00032ab326650, Zm00032ab326820, Zm00032ab330610, Zm00032ab331010, Zm00032ab331780, Zm00032ab335440, Zm00032ab341100, Zm00032ab342610, Zm00032ab342620, Zm00032ab343230, Zm00032ab344390, Zm00032ab344820, Zm00032ab345240, Zm00032ab348390, Zm00032ab348500, Zm00032ab349000, Zm00032ab351960, Zm00032ab354410, Zm00032ab354630, Zm00032ab354670, Zm00032ab354750, Zm00032ab360100, Zm00032ab360830, Zm00032ab364050, Zm00032ab364060, Zm00032ab373420, Zm00032ab373430, Zm00032ab374010, Zm00032ab374180, Zm00032ab375550, Zm00032ab383920, Zm00032ab386290, Zm00032ab388290, Zm00032ab388780, Zm00032ab389950, Zm00032ab390430, Zm00032ab390440, Zm00032ab394740, Zm00032ab404210, Zm00032ab404990, Zm00032ab407060, Zm00032ab412620, Zm00032ab413310, Zm00032ab413400, Zm00032ab416300, Zm00032ab418750, Zm00032ab419490, Zm00032ab420650, Zm00032ab422090, Zm00032ab423740, Zm00032ab425260, Zm00032ab429480, Zm00032ab431930, Zm00032ab436990, Zm00032ab439890, Zm00032ab441700, Zm00032ab442360, Zm00032ab442380, Zm00032ab443930, Zm00032ab444120, Zm00032ab444500, Zm00032ab444830, Zm00032ab446260, Zm00032ab450920, Zm00032ab451990, Zm00032ab453100, Zm00032ab453110, Zm00032ab453340, Zm00032ab454120, Zm00032ab456330, Zm00032ab457050, Zm00032ab457690, Zm00032ab459430, Zm00032ab459460
4. a ubiquinone + succinate [in] => a ubiquinol + fumarate [in] (EC 1.3.5.1; SUCCINATE-DEHYDROGENASE-UBIQUINONE-RXN; location: inner membrane (sensu Gram-negative Bacteria))
   enzyme: succinate dehydrogenase, encoded by Zm00032ab046700, Zm00032ab101890, Zm00032ab120990, Zm00032ab129440, Zm00032ab178790, Zm00032ab180690, Zm00032ab213030, Zm00032ab228580, Zm00032ab270710, Zm00032ab280510, Zm00032ab312190, Zm00032ab316870, Zm00032ab352790, Zm00032ab374210, Zm00032ab391030, Zm00032ab436660, Zm00032ab436680, Zm00032ab452590

Genes (285): Zm00032ab000040, Zm00032ab002320, Zm00032ab003190, Zm00032ab003740, Zm00032ab003750, Zm00032ab005940, Zm00032ab006850, Zm00032ab009540, Zm00032ab010670, Zm00032ab011000, Zm00032ab012510, Zm00032ab013470, Zm00032ab015610, Zm00032ab019470, Zm00032ab020580, Zm00032ab022740, Zm00032ab024740, Zm00032ab025750, Zm00032ab025780, Zm00032ab031610, Zm00032ab033600, Zm00032ab036250, Zm00032ab036760, Zm00032ab038490, Zm00032ab042960, Zm00032ab053350, Zm00032ab053910, Zm00032ab055200, Zm00032ab057150, Zm00032ab059070, Zm00032ab061500, Zm00032ab061740, Zm00032ab063460, Zm00032ab067130, Zm00032ab067170, Zm00032ab067670, Zm00032ab068040, Zm00032ab068690, Zm00032ab074400, Zm00032ab075450, Zm00032ab078010, Zm00032ab078020, Zm00032ab078510, Zm00032ab079460, Zm00032ab079880, Zm00032ab080330, Zm00032ab080380, Zm00032ab086390, Zm00032ab086580, Zm00032ab086600, Zm00032ab089100, Zm00032ab089240, Zm00032ab091710, Zm00032ab098120, Zm00032ab099530, Zm00032ab100540, Zm00032ab106320, Zm00032ab113240, Zm00032ab113610, Zm00032ab114000, Zm00032ab117550, Zm00032ab117700, Zm00032ab119560, Zm00032ab120130, Zm00032ab120700, Zm00032ab123740, Zm00032ab127660, Zm00032ab131320, Zm00032ab133190, Zm00032ab134090, Zm00032ab138780, Zm00032ab139790, Zm00032ab142260, Zm00032ab143240, Zm00032ab144260, Zm00032ab144450, Zm00032ab144800, Zm00032ab147530, Zm00032ab149480, Zm00032ab149720, Zm00032ab152340, Zm00032ab153520, Zm00032ab153610, Zm00032ab153780, Zm00032ab153870, Zm00032ab156580, Zm00032ab157030, Zm00032ab158120, Zm00032ab159260, Zm00032ab164440, Zm00032ab165560, Zm00032ab165610, Zm00032ab165780, Zm00032ab166730, Zm00032ab167530, Zm00032ab167610, Zm00032ab170090, Zm00032ab174020, Zm00032ab174850, Zm00032ab174920, Zm00032ab178370, Zm00032ab183030, Zm00032ab189660, Zm00032ab194300, Zm00032ab194860, Zm00032ab194890, Zm00032ab194920, Zm00032ab194940, Zm00032ab196790, Zm00032ab199750, Zm00032ab201980, Zm00032ab202260, Zm00032ab205790, Zm00032ab206330, Zm00032ab209200, Zm00032ab209750, Zm00032ab210700, Zm00032ab210710, Zm00032ab212810, Zm00032ab214590, Zm00032ab217640, Zm00032ab218170, Zm00032ab218930, Zm00032ab220390, Zm00032ab220980, Zm00032ab224220, Zm00032ab226830, Zm00032ab228370, Zm00032ab229230, Zm00032ab230940, Zm00032ab232690, Zm00032ab233660, Zm00032ab234320, Zm00032ab234460, Zm00032ab234900, Zm00032ab235060, Zm00032ab238480, Zm00032ab238650, Zm00032ab240550, Zm00032ab245430, Zm00032ab248480, Zm00032ab248990, Zm00032ab249190, Zm00032ab250840, Zm00032ab251740, Zm00032ab251930, Zm00032ab252060, Zm00032ab255680, Zm00032ab258240, Zm00032ab259030, Zm00032ab259970, Zm00032ab261830, Zm00032ab262210, Zm00032ab263120, Zm00032ab267990, Zm00032ab268510, Zm00032ab269300, Zm00032ab270070, Zm00032ab275520, Zm00032ab277640, Zm00032ab279570, Zm00032ab279700, Zm00032ab280060, Zm00032ab284410, Zm00032ab287980, Zm00032ab288720, Zm00032ab289750, Zm00032ab290030, Zm00032ab291140, Zm00032ab291660, Zm00032ab291980, Zm00032ab293350, Zm00032ab296900, Zm00032ab297400, Zm00032ab300270, Zm00032ab300670, Zm00032ab306280, Zm00032ab306780, Zm00032ab309270, Zm00032ab309420, Zm00032ab310210, Zm00032ab310370, Zm00032ab311230, Zm00032ab313100, Zm00032ab313420, Zm00032ab316910, Zm00032ab318380, Zm00032ab318690, Zm00032ab319270, Zm00032ab319280, Zm00032ab320000, Zm00032ab322680, Zm00032ab323460, Zm00032ab326650, Zm00032ab326820, Zm00032ab330610, Zm00032ab331010, Zm00032ab331780, Zm00032ab335440, Zm00032ab341100, Zm00032ab342610, Zm00032ab342620, Zm00032ab343230, Zm00032ab344390, Zm00032ab344820, Zm00032ab345240, Zm00032ab348390, Zm00032ab348500, Zm00032ab349000, Zm00032ab351960, Zm00032ab354410, Zm00032ab354630, Zm00032ab354670, Zm00032ab354750, Zm00032ab360100, Zm00032ab360830, Zm00032ab364050, Zm00032ab364060, Zm00032ab373420, Zm00032ab373430, Zm00032ab374010, Zm00032ab374180, Zm00032ab375550, Zm00032ab383920, Zm00032ab386290, Zm00032ab388290, Zm00032ab388780, Zm00032ab389950, Zm00032ab390430, Zm00032ab390440, Zm00032ab394740, Zm00032ab404210, Zm00032ab404990, Zm00032ab407060, Zm00032ab412620, Zm00032ab413310, Zm00032ab413400, Zm00032ab416300, Zm00032ab418750, Zm00032ab419490, Zm00032ab420650, Zm00032ab422090, Zm00032ab423740, Zm00032ab425260, Zm00032ab429480, Zm00032ab431930, Zm00032ab436990, Zm00032ab439890, Zm00032ab441700, Zm00032ab442360, Zm00032ab442380, Zm00032ab443930, Zm00032ab444120, Zm00032ab444500, Zm00032ab444830, Zm00032ab446260, Zm00032ab450920, Zm00032ab451990, Zm00032ab453100, Zm00032ab453110, Zm00032ab453340, Zm00032ab454120, Zm00032ab456330, Zm00032ab457050, Zm00032ab457690, Zm00032ab459430, Zm00032ab459460, Zm00032ab046700, Zm00032ab101890, Zm00032ab120990, Zm00032ab129440, Zm00032ab178790, Zm00032ab180690, Zm00032ab213030, Zm00032ab228580, Zm00032ab270710, Zm00032ab280510, Zm00032ab312190, Zm00032ab316870, Zm00032ab352790, Zm00032ab374210, Zm00032ab391030, Zm00032ab436660, Zm00032ab436680, Zm00032ab452590
